Organism: Chenopodium quinoa
Source: MapMan bin assignment (PLAZA 5.0)

Regulatory (3):
AUR62036404, LOC110733871, LOC110712809

Regulatory (2):
- AUR62032138
- LOC110722234 (paramyosin-like)

MapMan bin: Protein translocation > plasmodesmata intercellular trafficking
Identifier: 23.6
Parent bin: Protein translocation
Child terms with annotated genes: Protein translocation > plasmodesmata intercellular trafficking > regulatory protein (SIEL) (3); Protein translocation > plasmodesmata intercellular trafficking > regulatory protein (MPB2C) (2)
